Regulon: Jcr4S00433.80 targets (part 2 of 4)
Species: Jatropha curcas
Database: PlantRegMap
Method: promoter scan with the factor's binding motif, no further support

Genes with the motif in their promoter, continued:
Jcr4S01192.10, Jcr4S01192.40, Jcr4S01195.20, Jcr4S01195.30, Jcr4S01195.80, Jcr4S01196.50, Jcr4S01196.60, Jcr4S01198.30, Jcr4S01200.30, Jcr4S01200.40, Jcr4S01201.60, Jcr4S01202.100, Jcr4S01202.30, Jcr4S01203.70, Jcr4S01204.30, Jcr4S01206.20, Jcr4S01208.20, Jcr4S01213.10, Jcr4S01215.110, Jcr4S01215.130, Jcr4S01215.150, Jcr4S01217.30, Jcr4S01217.60, Jcr4S01217.80, Jcr4S01221.120,
Jcr4S01221.60, Jcr4S01221.80, Jcr4S01222.40, Jcr4S01223.10, Jcr4S01223.50, Jcr4S01230.30, Jcr4S01230.50, Jcr4S01230.80, Jcr4S01232.10, Jcr4S01232.30, Jcr4S01232.80, Jcr4S01233.30, Jcr4S01233.40, Jcr4S01234.40, Jcr4S01236.40, Jcr4S01236.50, Jcr4S01237.10, Jcr4S01244.20, Jcr4S01245.10, Jcr4S01247.10, Jcr4S01247.30, Jcr4S01248.10, Jcr4S01251.10, Jcr4S01252.30, Jcr4S01252.40,
Jcr4S01256.30, Jcr4S01258.10, Jcr4S01260.20, Jcr4S01260.30, Jcr4S01260.50, Jcr4S01264.10, Jcr4S01266.50, Jcr4S01269.30, Jcr4S01269.70, Jcr4S01270.90, Jcr4S01271.20, Jcr4S01272.60, Jcr4S01272.70, Jcr4S01274.100, Jcr4S01274.20, Jcr4S01276.50, Jcr4S01279.70, Jcr4S01279.90, Jcr4S01281.40, Jcr4S01283.40, Jcr4S01284.30, Jcr4S01284.40, Jcr4S01284.60, Jcr4S01285.10, Jcr4S01285.130,
Jcr4S01285.140, Jcr4S01285.60, Jcr4S01286.10, Jcr4S01286.30, Jcr4S01286.40, Jcr4S01286.50, Jcr4S01288.10, Jcr4S01288.30, Jcr4S01290.60, Jcr4S01291.40, Jcr4S01291.50, Jcr4S01291.60, Jcr4S01293.40, Jcr4S01295.20, Jcr4S01295.60, Jcr4S01297.30, Jcr4S01302.20, Jcr4S01303.40, Jcr4S01306.40, Jcr4S01308.20, Jcr4S01309.10, Jcr4S01309.60, Jcr4S01310.30, Jcr4S01310.80, Jcr4S01312.40,
Jcr4S01313.20, Jcr4S01313.60, Jcr4S01314.40, Jcr4S01314.80, Jcr4S01316.20, Jcr4S01316.30, Jcr4S01317.20, Jcr4S01317.40, Jcr4S01317.60, Jcr4S01319.20, Jcr4S01322.20, Jcr4S01323.20, Jcr4S01323.50, Jcr4S01323.80, Jcr4S01328.20, Jcr4S01328.30, Jcr4S01329.30, Jcr4S01331.40, Jcr4S01334.20, Jcr4S01334.60, Jcr4S01334.70, Jcr4S01340.100, Jcr4S01340.40, Jcr4S01340.80, Jcr4S01341.50,
Jcr4S01342.20, Jcr4S01343.30, Jcr4S01345.30, Jcr4S01346.10, Jcr4S01347.10, Jcr4S01347.40, Jcr4S01347.60, Jcr4S01351.40, Jcr4S01351.60, Jcr4S01352.10, Jcr4S01352.50, Jcr4S01356.10, Jcr4S01357.50, Jcr4S01358.10, Jcr4S01358.40, Jcr4S01359.10, Jcr4S01359.20, Jcr4S01359.50, Jcr4S01360.50, Jcr4S01363.20, Jcr4S01363.30, Jcr4S01363.40, Jcr4S01367.20, Jcr4S01367.30, Jcr4S01370.30,
Jcr4S01374.60, Jcr4S01376.50, Jcr4S01379.60, Jcr4S01382.30, Jcr4S01385.100, Jcr4S01385.30, Jcr4S01386.30, Jcr4S01392.20, Jcr4S01398.80, Jcr4S01404.40, Jcr4S01406.50, Jcr4S01409.20, Jcr4S01413.30, Jcr4S01414.80, Jcr4S01415.50, Jcr4S01416.120, Jcr4S01416.40, Jcr4S01416.60, Jcr4S01416.70, Jcr4S01416.80, Jcr4S01416.90, Jcr4S01417.10, Jcr4S01417.20, Jcr4S01419.10, Jcr4S01419.50,
Jcr4S01419.60, Jcr4S01420.40, Jcr4S01420.80, Jcr4S01422.50, Jcr4S01424.10, Jcr4S01426.100, Jcr4S01426.50, Jcr4S01426.80, Jcr4S01428.60, Jcr4S01428.70, Jcr4S01429.20, Jcr4S01429.40, Jcr4S01429.70, Jcr4S01430.50, Jcr4S01431.30, Jcr4S01431.40, Jcr4S01433.10, Jcr4S01433.20, Jcr4S01433.40, Jcr4S01443.20, Jcr4S01444.80, Jcr4S01445.120, Jcr4S01445.20, Jcr4S01445.50, Jcr4S01445.80,
Jcr4S01447.40, Jcr4S01447.60, Jcr4S01448.30, Jcr4S01448.50, Jcr4S01452.60, Jcr4S01453.50, Jcr4S01453.60, Jcr4S01460.30, Jcr4S01464.20, Jcr4S01465.40, Jcr4S01470.10, Jcr4S01470.80, Jcr4S01472.40, Jcr4S01474.120, Jcr4S01474.70, Jcr4S01475.50, Jcr4S01475.60, Jcr4S01477.30, Jcr4S01477.40, Jcr4S01477.50, Jcr4S01477.90, Jcr4S01478.40, Jcr4S01479.30, Jcr4S01480.50, Jcr4S01480.60,
Jcr4S01480.70, Jcr4S01481.50, Jcr4S01482.10, Jcr4S01482.30, Jcr4S01482.40, Jcr4S01484.20, Jcr4S01484.30, Jcr4S01489.40, Jcr4S01492.10, Jcr4S01496.40, Jcr4S01497.10, Jcr4S01499.20, Jcr4S01499.30, Jcr4S01501.10, Jcr4S01503.10, Jcr4S01503.30, Jcr4S01503.50, Jcr4S01503.70, Jcr4S01503.80, Jcr4S01505.20, Jcr4S01506.40, Jcr4S01506.60, Jcr4S01507.20, Jcr4S01508.40, Jcr4S01508.60,
Jcr4S01509.100, Jcr4S01509.50, Jcr4S01512.80, Jcr4S01514.10, Jcr4S01514.40, Jcr4S01514.50, Jcr4S01518.30, Jcr4S01518.70, Jcr4S01519.50, Jcr4S01519.90, Jcr4S01522.20, Jcr4S01522.40, Jcr4S01523.40, Jcr4S01523.50, Jcr4S01523.90, Jcr4S01526.20, Jcr4S01527.10, Jcr4S01527.20, Jcr4S01528.20, Jcr4S01529.10, Jcr4S01529.40, Jcr4S01532.40, Jcr4S01532.50, Jcr4S01533.10, Jcr4S01533.40,
Jcr4S01533.50, Jcr4S01533.70, Jcr4S01535.10, Jcr4S01535.60, Jcr4S01536.40, Jcr4S01536.70, Jcr4S01538.20, Jcr4S01538.50, Jcr4S01542.100, Jcr4S01542.20, Jcr4S01542.30, Jcr4S01545.20, Jcr4S01550.30, Jcr4S01553.20, Jcr4S01556.80, Jcr4S01559.30, Jcr4S01559.50, Jcr4S01562.50, Jcr4S01563.30, Jcr4S01563.50, Jcr4S01567.130, Jcr4S01567.40, Jcr4S01569.120, Jcr4S01569.160, Jcr4S01570.20,
Jcr4S01573.30, Jcr4S01573.60, Jcr4S01584.20, Jcr4S01586.40, Jcr4S01591.20, Jcr4S01593.20, Jcr4S01594.50, Jcr4S01597.40, Jcr4S01598.40, Jcr4S01604.10, Jcr4S01605.30, Jcr4S01606.20, Jcr4S01608.20, Jcr4S01610.20, Jcr4S01613.80, Jcr4S01614.20, Jcr4S01615.30, Jcr4S01616.20, Jcr4S01616.50, Jcr4S01618.20, Jcr4S01621.70, Jcr4S01621.80, Jcr4S01622.40, Jcr4S01626.10, Jcr4S01627.60,
Jcr4S01627.70, Jcr4S01628.30, Jcr4S01629.10, Jcr4S01630.10, Jcr4S01635.20, Jcr4S01636.60, Jcr4S01637.10, Jcr4S01637.60, Jcr4S01639.20, Jcr4S01641.30, Jcr4S01643.40, Jcr4S01644.40, Jcr4S01646.10, Jcr4S01646.20, Jcr4S01647.50, Jcr4S01650.100, Jcr4S01650.30, Jcr4S01651.40, Jcr4S01651.50, Jcr4S01652.10, Jcr4S01657.10, Jcr4S01662.10, Jcr4S01662.20, Jcr4S01662.70, Jcr4S01663.10,
Jcr4S01664.10, Jcr4S01664.50, Jcr4S01664.70, Jcr4S01666.40, Jcr4S01667.10, Jcr4S01667.30, Jcr4S01667.50, Jcr4S01668.50, Jcr4S01670.10, Jcr4S01670.40, Jcr4S01671.10, Jcr4S01671.30, Jcr4S01671.40, Jcr4S01674.10, Jcr4S01675.30, Jcr4S01676.30, Jcr4S01679.20, Jcr4S01679.30, Jcr4S01681.10, Jcr4S01682.40, Jcr4S01682.60, Jcr4S01683.30, Jcr4S01683.40, Jcr4S01683.50, Jcr4S01683.60,
Jcr4S01684.10, Jcr4S01685.20, Jcr4S01689.10, Jcr4S01689.20, Jcr4S01692.20, Jcr4S01692.40, Jcr4S01697.10, Jcr4S01700.30, Jcr4S01701.20, Jcr4S01701.50, Jcr4S01702.30, Jcr4S01702.40, Jcr4S01710.30, Jcr4S01710.50, Jcr4S01712.20, Jcr4S01717.10, Jcr4S01718.60, Jcr4S01723.50, Jcr4S01724.30, Jcr4S01724.40, Jcr4S01726.30, Jcr4S01727.30, Jcr4S01728.30, Jcr4S01730.50, Jcr4S01730.60,
Jcr4S01732.10, Jcr4S01732.150, Jcr4S01732.70, Jcr4S01733.40, Jcr4S01735.10, Jcr4S01737.10, Jcr4S01745.50, Jcr4S01748.30, Jcr4S01749.50, Jcr4S01749.70, Jcr4S01751.10, Jcr4S01752.120, Jcr4S01752.130, Jcr4S01752.140, Jcr4S01752.90, Jcr4S01756.50, Jcr4S01758.60, Jcr4S01759.10, Jcr4S01763.30, Jcr4S01763.40, Jcr4S01763.50, Jcr4S01763.60, Jcr4S01763.70, Jcr4S01764.30, Jcr4S01764.40,
Jcr4S01764.60, Jcr4S01765.30, Jcr4S01766.100, Jcr4S01766.40, Jcr4S01767.30, Jcr4S01769.10, Jcr4S01770.20, Jcr4S01770.70, Jcr4S01772.110, Jcr4S01772.70, Jcr4S01772.80, Jcr4S01774.60, Jcr4S01774.70, Jcr4S01776.10, Jcr4S01777.50, Jcr4S01778.40, Jcr4S01778.50, Jcr4S01780.10, Jcr4S01780.60, Jcr4S01781.70, Jcr4S01784.10, Jcr4S01785.10, Jcr4S01786.40, Jcr4S01786.50, Jcr4S01788.30,
Jcr4S01788.40, Jcr4S01793.10, Jcr4S01793.20, Jcr4S01794.10, Jcr4S01794.20, Jcr4S01796.20, Jcr4S01797.80, Jcr4S01799.30, Jcr4S01800.10, Jcr4S01801.10, Jcr4S01802.10, Jcr4S01803.30, Jcr4S01803.40, Jcr4S01806.10, Jcr4S01806.20, Jcr4S01807.10, Jcr4S01808.10, Jcr4S01810.40, Jcr4S01811.10, Jcr4S01815.50, Jcr4S01818.70, Jcr4S01818.80, Jcr4S01820.10, Jcr4S01821.40, Jcr4S01822.10,
Jcr4S01823.30, Jcr4S01824.20, Jcr4S01824.50, Jcr4S01824.60, Jcr4S01827.10, Jcr4S01829.50, Jcr4S01830.20, Jcr4S01832.10, Jcr4S01833.40, Jcr4S01834.20, Jcr4S01839.80, Jcr4S01840.20, Jcr4S01842.10, Jcr4S01842.50, Jcr4S01843.20, Jcr4S01846.10, Jcr4S01847.20, Jcr4S01847.50, Jcr4S01849.10, Jcr4S01850.80, Jcr4S01852.10, Jcr4S01852.20, Jcr4S01853.40, Jcr4S01855.10, Jcr4S01855.30,
Jcr4S01858.10, Jcr4S01858.40, Jcr4S01860.30, Jcr4S01861.10, Jcr4S01861.40, Jcr4S01862.20, Jcr4S01862.70, Jcr4S01863.50, Jcr4S01866.70, Jcr4S01867.10, Jcr4S01867.60, Jcr4S01869.30, Jcr4S01878.40, Jcr4S01879.20, Jcr4S01879.30, Jcr4S01879.50, Jcr4S01880.30, Jcr4S01880.40, Jcr4S01880.60, Jcr4S01884.40, Jcr4S01884.60, Jcr4S01884.90, Jcr4S01887.20, Jcr4S01888.30, Jcr4S01888.50,
Jcr4S01890.20, Jcr4S01890.30, Jcr4S01892.50, Jcr4S01901.20, Jcr4S01901.30, Jcr4S01901.50, Jcr4S01903.50, Jcr4S01905.10, Jcr4S01906.40, Jcr4S01906.50, Jcr4S01908.10, Jcr4S01910.20, Jcr4S01912.10, Jcr4S01915.60, Jcr4S01915.70, Jcr4S01919.30, Jcr4S01919.60, Jcr4S01924.60, Jcr4S01926.10, Jcr4S01927.70, Jcr4S01930.40, Jcr4S01930.50, Jcr4S01932.30, Jcr4S01932.50, Jcr4S01933.10,
Jcr4S01934.20, Jcr4S01936.10, Jcr4S01936.40, Jcr4S01937.10, Jcr4S01938.30, Jcr4S01939.40, Jcr4S01941.40, Jcr4S01941.50, Jcr4S01942.20, Jcr4S01943.30, Jcr4S01943.40, Jcr4S01944.10, Jcr4S01944.100, Jcr4S01944.30, Jcr4S01944.80, Jcr4S01944.90, Jcr4S01946.10, Jcr4S01946.40, Jcr4S01948.20, Jcr4S01948.30, Jcr4S01948.50, Jcr4S01952.10, Jcr4S01954.30, Jcr4S01954.50, Jcr4S01955.40,
Jcr4S01955.60, Jcr4S01957.20, Jcr4S01958.20, Jcr4S01959.60, Jcr4S01959.70, Jcr4S01962.10, Jcr4S01962.20, Jcr4S01962.60, Jcr4S01962.90, Jcr4S01973.40, Jcr4S01973.60, Jcr4S01974.110, Jcr4S01974.120, Jcr4S01975.20, Jcr4S01977.20, Jcr4S01977.30, Jcr4S01977.40, Jcr4S01978.10, Jcr4S01980.20, Jcr4S01985.60, Jcr4S01986.20, Jcr4S01987.10, Jcr4S01988.20, Jcr4S01989.40, Jcr4S01990.10,
Jcr4S01991.70, Jcr4S01993.20, Jcr4S01993.50, Jcr4S01994.100, Jcr4S01994.50, Jcr4S01994.90, Jcr4S01996.10, Jcr4S01996.20, Jcr4S02000.20, Jcr4S02001.20, Jcr4S02002.20, Jcr4S02003.30, Jcr4S02007.20, Jcr4S02007.30, Jcr4S02009.20, Jcr4S02009.30, Jcr4S02010.40, Jcr4S02014.10, Jcr4S02020.30, Jcr4S02020.50, Jcr4S02021.30, Jcr4S02024.70, Jcr4S02024.80, Jcr4S02024.90, Jcr4S02028.30,
Jcr4S02029.10, Jcr4S02030.10, Jcr4S02030.40, Jcr4S02031.30, Jcr4S02031.70, Jcr4S02034.110, Jcr4S02034.50, Jcr4S02034.60, Jcr4S02036.20, Jcr4S02037.10, Jcr4S02039.20, Jcr4S02039.50, Jcr4S02039.70, Jcr4S02039.80, Jcr4S02040.30, Jcr4S02042.20, Jcr4S02043.10, Jcr4S02051.30, Jcr4S02051.40, Jcr4S02053.40, Jcr4S02057.30, Jcr4S02062.20, Jcr4S02065.60, Jcr4S02065.70, Jcr4S02066.10,
Jcr4S02073.10, Jcr4S02075.30, Jcr4S02081.30, Jcr4S02083.60, Jcr4S02084.50, Jcr4S02086.20, Jcr4S02087.10, Jcr4S02087.40, Jcr4S02093.20, Jcr4S02093.40, Jcr4S02099.50, Jcr4S02102.30, Jcr4S02102.40, Jcr4S02103.60, Jcr4S02103.70, Jcr4S02104.10, Jcr4S02104.40, Jcr4S02105.20, Jcr4S02105.30, Jcr4S02106.20, Jcr4S02106.50, Jcr4S02106.90, Jcr4S02107.30, Jcr4S02112.10, Jcr4S02112.30,
Jcr4S02112.40, Jcr4S02112.50, Jcr4S02112.60, Jcr4S02112.70, Jcr4S02112.80, Jcr4S02113.10, Jcr4S02115.40, Jcr4S02119.10, Jcr4S02122.30, Jcr4S02123.20, Jcr4S02124.10, Jcr4S02124.50, Jcr4S02125.60, Jcr4S02128.40, Jcr4S02129.30, Jcr4S02130.50, Jcr4S02131.20, Jcr4S02131.50, Jcr4S02132.20, Jcr4S02132.40, Jcr4S02133.10, Jcr4S02134.20, Jcr4S02135.40, Jcr4S02137.30, Jcr4S02139.50,
Jcr4S02139.60, Jcr4S02140.80, Jcr4S02141.20, Jcr4S02143.20, Jcr4S02145.20, Jcr4S02148.10, Jcr4S02150.20, Jcr4S02150.30, Jcr4S02154.30, Jcr4S02156.50, Jcr4S02156.60, Jcr4S02157.40, Jcr4S02162.10, Jcr4S02162.20, Jcr4S02162.30, Jcr4S02163.10, Jcr4S02163.30, Jcr4S02166.50, Jcr4S02168.10, Jcr4S02169.20, Jcr4S02169.30, Jcr4S02169.40, Jcr4S02184.10, Jcr4S02185.30, Jcr4S02185.50,
Jcr4S02185.60, Jcr4S02186.10, Jcr4S02187.20, Jcr4S02188.20, Jcr4S02196.50, Jcr4S02200.20, Jcr4S02201.10, Jcr4S02208.20, Jcr4S02212.10, Jcr4S02214.10, Jcr4S02222.10, Jcr4S02222.20, Jcr4S02227.10, Jcr4S02230.30, Jcr4S02230.40, Jcr4S02230.50, Jcr4S02231.20, Jcr4S02232.10, Jcr4S02234.30, Jcr4S02234.70, Jcr4S02235.30, Jcr4S02238.20, Jcr4S02239.10, Jcr4S02243.10, Jcr4S02243.40,
Jcr4S02244.70, Jcr4S02244.80, Jcr4S02245.60, Jcr4S02245.70, Jcr4S02245.80, Jcr4S02245.90, Jcr4S02247.20, Jcr4S02248.40, Jcr4S02249.30, Jcr4S02250.10, Jcr4S02250.30, Jcr4S02251.10, Jcr4S02252.40, Jcr4S02252.50, Jcr4S02255.30, Jcr4S02256.10, Jcr4S02256.20, Jcr4S02256.50, Jcr4S02256.60, Jcr4S02259.10, Jcr4S02260.10, Jcr4S02264.10, Jcr4S02265.10, Jcr4S02268.60, Jcr4S02269.10,
Jcr4S02270.10, Jcr4S02270.30, Jcr4S02270.40, Jcr4S02275.20, Jcr4S02275.50, Jcr4S02278.30, Jcr4S02283.20, Jcr4S02286.10, Jcr4S02286.20, Jcr4S02286.40, Jcr4S02287.50, Jcr4S02287.60, Jcr4S02288.30, Jcr4S02290.60, Jcr4S02291.30, Jcr4S02291.50, Jcr4S02291.60, Jcr4S02292.30, Jcr4S02294.10, Jcr4S02296.30, Jcr4S02298.20, Jcr4S02300.10, Jcr4S02300.70, Jcr4S02303.10, Jcr4S02306.40,
Jcr4S02308.40, Jcr4S02309.30, Jcr4S02310.10, Jcr4S02310.30, Jcr4S02312.40, Jcr4S02313.30, Jcr4S02315.10, Jcr4S02315.20, Jcr4S02315.30, Jcr4S02316.10, Jcr4S02317.10, Jcr4S02318.20, Jcr4S02320.10, Jcr4S02321.50, Jcr4S02321.60, Jcr4S02322.20, Jcr4S02325.20, Jcr4S02325.40, Jcr4S02325.90, Jcr4S02326.30, Jcr4S02326.60, Jcr4S02327.40, Jcr4S02328.20, Jcr4S02328.30, Jcr4S02330.10,
Jcr4S02330.100, Jcr4S02330.110, Jcr4S02330.30, Jcr4S02331.10, Jcr4S02331.40, Jcr4S02334.10, Jcr4S02334.20, Jcr4S02336.10, Jcr4S02336.20, Jcr4S02338.100, Jcr4S02338.20, Jcr4S02338.80, Jcr4S02339.10, Jcr4S02339.20, Jcr4S02339.40, Jcr4S02346.50, Jcr4S02347.30, Jcr4S02348.40, Jcr4S02349.50, Jcr4S02350.30, Jcr4S02351.50, Jcr4S02352.10, Jcr4S02352.30, Jcr4S02353.20, Jcr4S02354.20,
Jcr4S02356.20, Jcr4S02357.10, Jcr4S02357.30, Jcr4S02357.40, Jcr4S02357.50, Jcr4S02357.90, Jcr4S02359.30, Jcr4S02360.60, Jcr4S02362.50, Jcr4S02363.10, Jcr4S02364.10, Jcr4S02367.30, Jcr4S02370.10, Jcr4S02370.30, Jcr4S02370.50, Jcr4S02370.70, Jcr4S02371.20, Jcr4S02377.10, Jcr4S02377.20, Jcr4S02379.10, Jcr4S02380.10, Jcr4S02388.20, Jcr4S02390.20, Jcr4S02392.10, Jcr4S02392.20,
Jcr4S02393.20, Jcr4S02395.40, Jcr4S02403.20, Jcr4S02405.40, Jcr4S02409.10, Jcr4S02410.30, Jcr4S02411.10, Jcr4S02411.40, Jcr4S02413.30, Jcr4S02414.60, Jcr4S02418.20, Jcr4S02423.20, Jcr4S02423.30, Jcr4S02426.40, Jcr4S02426.60, Jcr4S02433.10, Jcr4S02433.30, Jcr4S02433.60, Jcr4S02433.70, Jcr4S02433.90, Jcr4S02443.20, Jcr4S02443.40, Jcr4S02444.20, Jcr4S02448.50, Jcr4S02451.10,
Jcr4S02456.70, Jcr4S02458.10, Jcr4S02458.20, Jcr4S02458.30, Jcr4S02459.20, Jcr4S02460.20, Jcr4S02461.10, Jcr4S02461.20, Jcr4S02461.40, Jcr4S02462.10, Jcr4S02464.50, Jcr4S02466.70, Jcr4S02470.20, Jcr4S02471.10, Jcr4S02473.20, Jcr4S02479.10, Jcr4S02481.30, Jcr4S02482.20, Jcr4S02483.10, Jcr4S02485.10, Jcr4S02485.40, Jcr4S02486.70, Jcr4S02493.10, Jcr4S02494.10, Jcr4S02497.10,
Jcr4S02497.90, Jcr4S02498.20, Jcr4S02501.30, Jcr4S02503.30, Jcr4S02505.10, Jcr4S02510.20, Jcr4S02510.30, Jcr4S02513.50, Jcr4S02516.40, Jcr4S02521.30, Jcr4S02522.10, Jcr4S02522.20, Jcr4S02524.40, Jcr4S02525.50, Jcr4S02527.20, Jcr4S02530.20, Jcr4S02530.50, Jcr4S02532.50, Jcr4S02532.60, Jcr4S02533.50, Jcr4S02533.70, Jcr4S02534.10, Jcr4S02536.20, Jcr4S02537.40, Jcr4S02538.20,
Jcr4S02539.10, Jcr4S02539.80, Jcr4S02541.10, Jcr4S02541.20, Jcr4S02542.30, Jcr4S02542.50, Jcr4S02542.60, Jcr4S02545.10, Jcr4S02546.20, Jcr4S02546.30, Jcr4S02549.20, Jcr4S02550.10, Jcr4S02550.30, Jcr4S02550.40, Jcr4S02553.20, Jcr4S02553.50, Jcr4S02554.30, Jcr4S02555.10, Jcr4S02560.20, Jcr4S02562.20, Jcr4S02566.20, Jcr4S02568.20, Jcr4S02568.30, Jcr4S02569.10, Jcr4S02569.40,
Jcr4S02576.10, Jcr4S02577.10, Jcr4S02582.30, Jcr4S02582.40, Jcr4S02584.30, Jcr4S02587.20, Jcr4S02589.20, Jcr4S02590.20, Jcr4S02592.40, Jcr4S02592.50, Jcr4S02594.30, Jcr4S02597.30, Jcr4S02597.40, Jcr4S02598.10, Jcr4S02598.30, Jcr4S02598.40, Jcr4S02604.50, Jcr4S02606.10, Jcr4S02607.30, Jcr4S02608.10, Jcr4S02612.20, Jcr4S02615.10, Jcr4S02615.30, Jcr4S02616.30, Jcr4S02617.10,
Jcr4S02617.20, Jcr4S02617.30, Jcr4S02623.40, Jcr4S02624.10, Jcr4S02624.30, Jcr4S02624.40, Jcr4S02632.30, Jcr4S02633.10, Jcr4S02633.40, Jcr4S02640.40, Jcr4S02650.50, Jcr4S02650.60, Jcr4S02652.10, Jcr4S02652.30, Jcr4S02652.70, Jcr4S02652.90, Jcr4S02654.10, Jcr4S02656.10, Jcr4S02656.20, Jcr4S02659.10, Jcr4S02660.20, Jcr4S02662.10, Jcr4S02665.10, Jcr4S02668.50, Jcr4S02670.10,
Jcr4S02678.30, Jcr4S02682.10, Jcr4S02683.40, Jcr4S02685.20, Jcr4S02686.30, Jcr4S02690.20, Jcr4S02696.60, Jcr4S02700.20, Jcr4S02701.30, Jcr4S02703.10, Jcr4S02706.60, Jcr4S02710.30, Jcr4S02713.30, Jcr4S02718.10, Jcr4S02722.30, Jcr4S02727.40, Jcr4S02727.60, Jcr4S02732.30, Jcr4S02732.50, Jcr4S02734.10, Jcr4S02736.10, Jcr4S02737.10, Jcr4S02737.20, Jcr4S02738.10, Jcr4S02739.30,
Jcr4S02739.80, Jcr4S02741.60, Jcr4S02742.10, Jcr4S02742.20, Jcr4S02742.30, Jcr4S02743.30, Jcr4S02743.40, Jcr4S02744.40, Jcr4S02744.50, Jcr4S02750.20, Jcr4S02750.30, Jcr4S02751.60, Jcr4S02757.10, Jcr4S02759.30, Jcr4S02761.30, Jcr4S02762.70, Jcr4S02764.10, Jcr4S02765.10, Jcr4S02765.30, Jcr4S02768.30, Jcr4S02769.60, Jcr4S02780.20, Jcr4S02782.10, Jcr4S02785.30, Jcr4S02789.20,
Jcr4S02794.50, Jcr4S02796.30, Jcr4S02801.10, Jcr4S02801.20, Jcr4S02801.30, Jcr4S02802.60, Jcr4S02805.120, Jcr4S02805.40, Jcr4S02815.20, Jcr4S02816.10, Jcr4S02818.10, Jcr4S02818.30, Jcr4S02820.40, Jcr4S02821.20, Jcr4S02822.20, Jcr4S02822.30, Jcr4S02825.20, Jcr4S02827.30, Jcr4S02828.30, Jcr4S02829.10, Jcr4S02829.60, Jcr4S02831.10, Jcr4S02833.60, Jcr4S02833.70, Jcr4S02834.10,
Jcr4S02839.50, Jcr4S02840.10, Jcr4S02840.40, Jcr4S02841.10, Jcr4S02841.30, Jcr4S02841.40, Jcr4S02843.140, Jcr4S02844.10, Jcr4S02847.10, Jcr4S02848.50, Jcr4S02849.60, Jcr4S02850.30, Jcr4S02851.50, Jcr4S02862.100, Jcr4S02862.20, Jcr4S02862.40, Jcr4S02862.50, Jcr4S02862.70, Jcr4S02862.80, Jcr4S02862.90, Jcr4S02863.10, Jcr4S02864.50, Jcr4S02866.10, Jcr4S02866.20, Jcr4S02867.30,
Jcr4S02867.50, Jcr4S02867.60, Jcr4S02868.10, Jcr4S02869.40, Jcr4S02869.50, Jcr4S02869.70, Jcr4S02869.80, Jcr4S02870.10, Jcr4S02871.10, Jcr4S02873.20, Jcr4S02874.20, Jcr4S02875.40, Jcr4S02877.10, Jcr4S02877.60, Jcr4S02883.10, Jcr4S02883.40, Jcr4S02884.30, Jcr4S02884.50, Jcr4S02887.20, Jcr4S02889.20, Jcr4S02890.10, Jcr4S02893.40, Jcr4S02894.20, Jcr4S02898.20, Jcr4S02899.30,
Jcr4S02904.20, Jcr4S02905.10, Jcr4S02905.20, Jcr4S02906.20, Jcr4S02907.10, Jcr4S02910.30, Jcr4S02910.40, Jcr4S02910.60, Jcr4S02912.30, Jcr4S02913.10, Jcr4S02914.10, Jcr4S02914.40, Jcr4S02915.60, Jcr4S02918.20, Jcr4S02918.30, Jcr4S02920.10, Jcr4S02922.20, Jcr4S02923.20, Jcr4S02924.70, Jcr4S02926.10, Jcr4S02929.30, Jcr4S02930.10, Jcr4S02938.50, Jcr4S02940.50, Jcr4S02942.40,
Jcr4S02944.10, Jcr4S02945.20, Jcr4S02946.10, Jcr4S02949.10, Jcr4S02950.20, Jcr4S02951.30, Jcr4S02954.20, Jcr4S02954.30, Jcr4S02955.20, Jcr4S02955.40, Jcr4S02956.10, Jcr4S02960.10, Jcr4S02961.10, Jcr4S02962.20, Jcr4S02966.10, Jcr4S02967.10, Jcr4S02971.30, Jcr4S02979.10, Jcr4S02981.40, Jcr4S02982.30, Jcr4S02984.30, Jcr4S02985.110, Jcr4S02986.60, Jcr4S02990.10, Jcr4S02990.30,
Jcr4S02991.30, Jcr4S02994.10, Jcr4S02997.20, Jcr4S02999.20, Jcr4S02999.60, Jcr4S03000.70, Jcr4S03001.40, Jcr4S03002.20, Jcr4S03005.10, Jcr4S03006.10, Jcr4S03007.10, Jcr4S03009.10, Jcr4S03010.30, Jcr4S03012.10, Jcr4S03021.30, Jcr4S03023.20, Jcr4S03024.10, Jcr4S03025.20, Jcr4S03028.10, Jcr4S03032.40, Jcr4S03036.40, Jcr4S03039.30, Jcr4S03042.10, Jcr4S03043.70, Jcr4S03044.10,
Jcr4S03044.70, Jcr4S03046.30, Jcr4S03051.40, Jcr4S03055.20, Jcr4S03055.40, Jcr4S03058.40, Jcr4S03060.20, Jcr4S03063.40, Jcr4S03067.10, Jcr4S03070.30, Jcr4S03071.40, Jcr4S03072.10, Jcr4S03076.10, Jcr4S03078.20, Jcr4S03080.30, Jcr4S03081.20, Jcr4S03081.50, Jcr4S03084.10, Jcr4S03087.20, Jcr4S03088.10, Jcr4S03088.20, Jcr4S03089.10, Jcr4S03095.10, Jcr4S03095.30, Jcr4S03099.20,
Jcr4S03104.10, Jcr4S03105.20, Jcr4S03107.30, Jcr4S03109.30, Jcr4S03112.10, Jcr4S03114.10, Jcr4S03116.10, Jcr4S03116.40, Jcr4S03117.20, Jcr4S03118.10, Jcr4S03124.50, Jcr4S03126.10, Jcr4S03128.30, Jcr4S03130.40, Jcr4S03135.40, Jcr4S03137.50, Jcr4S03140.20, Jcr4S03140.70, Jcr4S03143.20, Jcr4S03144.20, Jcr4S03150.20, Jcr4S03151.20, Jcr4S03151.30, Jcr4S03152.10, Jcr4S03152.20,
Jcr4S03152.30, Jcr4S03153.20, Jcr4S03153.40, Jcr4S03154.10, Jcr4S03156.30, Jcr4S03157.30, Jcr4S03157.40, Jcr4S03160.20, Jcr4S03161.40, Jcr4S03161.60, Jcr4S03161.70, Jcr4S03163.10, Jcr4S03164.10, Jcr4S03164.20, Jcr4S03164.30, Jcr4S03167.30, Jcr4S03171.30, Jcr4S03171.40, Jcr4S03173.10, Jcr4S03174.10, Jcr4S03176.30, Jcr4S03179.50, Jcr4S03181.10, Jcr4S03182.10, Jcr4S03185.10,
Jcr4S03186.30, Jcr4S03190.20, Jcr4S03193.40, Jcr4S03197.10, Jcr4S03200.10, Jcr4S03213.40, Jcr4S03214.20, Jcr4S03214.80, Jcr4S03215.20, Jcr4S03215.30, Jcr4S03218.20, Jcr4S03222.20, Jcr4S03222.30, Jcr4S03222.40, Jcr4S03224.50, Jcr4S03225.10, Jcr4S03227.10, Jcr4S03227.20, Jcr4S03231.20, Jcr4S03231.30, Jcr4S03233.40, Jcr4S03234.10, Jcr4S03235.30, Jcr4S03236.10, Jcr4S03236.40,
Jcr4S03237.20, Jcr4S03237.30, Jcr4S03238.10, Jcr4S03240.60, Jcr4S03243.10, Jcr4S03245.10, Jcr4S03247.40, Jcr4S03251.10, Jcr4S03251.20, Jcr4S03254.20, Jcr4S03255.40, Jcr4S03258.30, Jcr4S03262.30, Jcr4S03262.50, Jcr4S03266.10, Jcr4S03268.50, Jcr4S03270.20, Jcr4S03278.10, Jcr4S03281.10, Jcr4S03287.30, Jcr4S03288.30, Jcr4S03289.60, Jcr4S03292.60, Jcr4S03294.10, Jcr4S03294.30,
Jcr4S03294.40, Jcr4S03295.10, Jcr4S03297.10, Jcr4S03297.20, Jcr4S03297.40, Jcr4S03304.30, Jcr4S03306.40, Jcr4S03307.20, Jcr4S03307.50, Jcr4S03308.20, Jcr4S03309.10, Jcr4S03310.10, Jcr4S03317.10, Jcr4S03325.30, Jcr4S03330.10, Jcr4S03334.10, Jcr4S03337.20, Jcr4S03342.40, Jcr4S03344.10, Jcr4S03344.30, Jcr4S03351.20, Jcr4S03356.20, Jcr4S03357.10, Jcr4S03357.20, Jcr4S03361.20,
Jcr4S03361.40, Jcr4S03363.50, Jcr4S03372.10, Jcr4S03383.10, Jcr4S03384.30, Jcr4S03384.60, Jcr4S03388.50, Jcr4S03388.70, Jcr4S03391.70, Jcr4S03392.10, Jcr4S03396.20, Jcr4S03398.20, Jcr4S03398.40, Jcr4S03402.20, Jcr4S03405.30, Jcr4S03405.40, Jcr4S03406.60, Jcr4S03406.70, Jcr4S03410.10, Jcr4S03410.30, Jcr4S03411.30, Jcr4S03411.40, Jcr4S03413.10, Jcr4S03413.30, Jcr4S03416.20,
Jcr4S03418.40, Jcr4S03419.60, Jcr4S03420.40, Jcr4S03421.20, Jcr4S03432.20, Jcr4S03436.10, Jcr4S03438.40, Jcr4S03441.10, Jcr4S03443.10, Jcr4S03445.20, Jcr4S03446.20, Jcr4S03448.30, Jcr4S03452.40, Jcr4S03453.10, Jcr4S03453.20, Jcr4S03454.20, Jcr4S03456.50, Jcr4S03456.70, Jcr4S03458.30, Jcr4S03461.10, Jcr4S03461.20, Jcr4S03464.10, Jcr4S03464.30, Jcr4S03467.30, Jcr4S03468.10,
Jcr4S03468.30, Jcr4S03473.10, Jcr4S03474.10, Jcr4S03475.10, Jcr4S03475.30, Jcr4S03478.10, Jcr4S03478.30, Jcr4S03478.40, Jcr4S03478.50, Jcr4S03481.30, Jcr4S03484.10, Jcr4S03486.30, Jcr4S03487.20, Jcr4S03490.30, Jcr4S03491.20, Jcr4S03493.30, Jcr4S03493.40, Jcr4S03493.70, Jcr4S03503.10, Jcr4S03503.20, Jcr4S03503.40, Jcr4S03504.20, Jcr4S03504.40, Jcr4S03505.10, Jcr4S03508.10,
Jcr4S03511.10, Jcr4S03511.20, Jcr4S03512.10, Jcr4S03517.20, Jcr4S03518.20, Jcr4S03519.10, Jcr4S03519.50, Jcr4S03520.50, Jcr4S03521.10, Jcr4S03525.10, Jcr4S03528.40, Jcr4S03530.30, Jcr4S03533.10, Jcr4S03534.10, Jcr4S03534.50, Jcr4S03537.20, Jcr4S03539.20, Jcr4S03540.10, Jcr4S03546.10, Jcr4S03546.50, Jcr4S03546.60, Jcr4S03547.10, Jcr4S03548.20, Jcr4S03548.30, Jcr4S03548.40,
Jcr4S03551.30, Jcr4S03553.10, Jcr4S03553.50, Jcr4S03555.20, Jcr4S03557.50, Jcr4S03564.10, Jcr4S03565.10, Jcr4S03565.40, Jcr4S03566.10, Jcr4S03573.10, Jcr4S03575.10, Jcr4S03576.10, Jcr4S03576.40, Jcr4S03576.80, Jcr4S03576.90, Jcr4S03577.30, Jcr4S03584.40, Jcr4S03585.20, Jcr4S03585.30, Jcr4S03585.60, Jcr4S03595.20, Jcr4S03595.40, Jcr4S03596.20, Jcr4S03598.10, Jcr4S03599.40,
Jcr4S03604.20, Jcr4S03605.50, Jcr4S03605.70, Jcr4S03608.20, Jcr4S03608.50, Jcr4S03609.10, Jcr4S03609.20, Jcr4S03610.50, Jcr4S03610.70, Jcr4S03613.20, Jcr4S03615.10, Jcr4S03615.20, Jcr4S03616.10, Jcr4S03616.20, Jcr4S03619.40, Jcr4S03620.40, Jcr4S03621.20, Jcr4S03622.10, Jcr4S03635.10, Jcr4S03635.50, Jcr4S03635.70, Jcr4S03638.20, Jcr4S03640.40, Jcr4S03646.30, Jcr4S03646.40,
Jcr4S03658.20, Jcr4S03659.10, Jcr4S03665.90, Jcr4S03667.10, Jcr4S03676.20, Jcr4S03681.10, Jcr4S03681.40, Jcr4S03684.20, Jcr4S03687.10, Jcr4S03691.40, Jcr4S03692.50, Jcr4S03697.40, Jcr4S03698.30, Jcr4S03701.20, Jcr4S03705.20, Jcr4S03711.10, Jcr4S03717.30, Jcr4S03723.20, Jcr4S03725.10, Jcr4S03726.20, Jcr4S03729.20, Jcr4S03730.20, Jcr4S03733.30, Jcr4S03737.20, Jcr4S03738.10,
Jcr4S03746.20, Jcr4S03748.10, Jcr4S03748.100, Jcr4S03748.40, Jcr4S03748.90, Jcr4S03750.20, Jcr4S03751.10, Jcr4S03753.10, Jcr4S03756.20, Jcr4S03762.20, Jcr4S03772.40, Jcr4S03773.40, Jcr4S03777.10, Jcr4S03778.50, Jcr4S03779.40, Jcr4S03779.60, Jcr4S03782.20, Jcr4S03783.60, Jcr4S03783.80, Jcr4S03784.20, Jcr4S03786.30, Jcr4S03788.20, Jcr4S03790.10, Jcr4S03790.20, Jcr4S03792.10,
Jcr4S03796.20, Jcr4S03799.20, Jcr4S03805.10, Jcr4S03809.10, Jcr4S03810.10, Jcr4S03813.10, Jcr4S03814.20, Jcr4S03815.10, Jcr4S03818.10, Jcr4S03818.40, Jcr4S03821.20, Jcr4S03823.60, Jcr4S03829.20, Jcr4S03834.20, Jcr4S03834.30, Jcr4S03837.10, Jcr4S03839.10, Jcr4S03840.30, Jcr4S03841.20, Jcr4S03843.10, Jcr4S03844.30, Jcr4S03844.40, Jcr4S03846.10, Jcr4S03846.20, Jcr4S03846.30,
Jcr4S03847.50, Jcr4S03847.80, Jcr4S03849.10, Jcr4S03850.60, Jcr4S03851.40, Jcr4S03857.10, Jcr4S03863.10, Jcr4S03863.20, Jcr4S03864.30, Jcr4S03866.10, Jcr4S03869.20, Jcr4S03870.20, Jcr4S03870.50, Jcr4S03872.40, Jcr4S03874.40, Jcr4S03875.10, Jcr4S03879.10, Jcr4S03882.20, Jcr4S03882.50, Jcr4S03892.30, Jcr4S03892.60, Jcr4S03895.50, Jcr4S03898.40, Jcr4S03900.30, Jcr4S03900.50,
Jcr4S03909.10, Jcr4S03909.20, Jcr4S03909.30, Jcr4S03911.10, Jcr4S03914.20, Jcr4S03916.20, Jcr4S03920.10, Jcr4S03921.10, Jcr4S03923.10, Jcr4S03925.40, Jcr4S03929.30, Jcr4S03932.30, Jcr4S03932.40, Jcr4S03933.10, Jcr4S03934.20, Jcr4S03938.20, Jcr4S03939.20, Jcr4S03942.10, Jcr4S03944.20, Jcr4S03944.30, Jcr4S03945.10, Jcr4S03948.20, Jcr4S03949.10, Jcr4S03949.20, Jcr4S03957.30,
Jcr4S03959.50, Jcr4S03960.10, Jcr4S03960.40, Jcr4S03963.10, Jcr4S03964.20, Jcr4S03964.30, Jcr4S03966.20, Jcr4S03967.10, Jcr4S03969.10, Jcr4S03971.10, Jcr4S03975.10, Jcr4S03978.30, Jcr4S03980.10, Jcr4S03982.10, Jcr4S03984.50, Jcr4S03985.20, Jcr4S03986.10, Jcr4S03986.30, Jcr4S03987.30, Jcr4S03989.20, Jcr4S03993.20, Jcr4S03993.30, Jcr4S03995.10, Jcr4S03995.20, Jcr4S03995.30,
Jcr4S03997.20, Jcr4S04000.20, Jcr4S04000.30, Jcr4S04004.20, Jcr4S04006.20, Jcr4S04013.20, Jcr4S04016.10, Jcr4S04018.30, Jcr4S04023.20, Jcr4S04026.20, Jcr4S04027.10, Jcr4S04027.70, Jcr4S04027.80, Jcr4S04028.40, Jcr4S04031.20, Jcr4S04031.30, Jcr4S04033.10, Jcr4S04035.20, Jcr4S04036.10, Jcr4S04045.20, Jcr4S04045.30, Jcr4S04046.30, Jcr4S04047.10, Jcr4S04050.20, Jcr4S04052.10,
Jcr4S04053.20, Jcr4S04057.20, Jcr4S04065.20, Jcr4S04067.10, Jcr4S04072.20, Jcr4S04079.60, Jcr4S04080.10, Jcr4S04081.30, Jcr4S04089.10, Jcr4S04089.40, Jcr4S04092.10, Jcr4S04097.60, Jcr4S04100.10, Jcr4S04100.30, Jcr4S04106.10, Jcr4S04106.20, Jcr4S04108.10, Jcr4S04115.100, Jcr4S04115.50, Jcr4S04121.10, Jcr4S04126.10, Jcr4S04128.10, Jcr4S04128.20, Jcr4S04128.30, Jcr4S04132.10,
Jcr4S04135.30, Jcr4S04139.110, Jcr4S04139.20, Jcr4S04146.10, Jcr4S04149.40, Jcr4S04149.70, Jcr4S04150.20, Jcr4S04152.10, Jcr4S04156.10, Jcr4S04156.30, Jcr4S04160.10, Jcr4S04163.20, Jcr4S04164.10, Jcr4S04168.20, Jcr4S04170.10, Jcr4S04174.20, Jcr4S04178.30, Jcr4S04186.30, Jcr4S04193.20, Jcr4S04194.20, Jcr4S04194.40, Jcr4S04194.50, Jcr4S04194.60, Jcr4S04196.30, Jcr4S04203.40,
Jcr4S04207.20, Jcr4S04209.10, Jcr4S04209.20, Jcr4S04210.30, Jcr4S04211.10, Jcr4S04211.30, Jcr4S04213.20, Jcr4S04213.40, Jcr4S04215.40, Jcr4S04216.20, Jcr4S04220.10, Jcr4S04228.20, Jcr4S04230.30, Jcr4S04230.40, Jcr4S04230.60, Jcr4S04231.10, Jcr4S04232.20, Jcr4S04240.30, Jcr4S04241.40, Jcr4S04241.70, Jcr4S04246.30, Jcr4S04247.60, Jcr4S04248.10, Jcr4S04248.60, Jcr4S04254.40,
Jcr4S04257.30, Jcr4S04257.40, Jcr4S04258.20, Jcr4S04258.30, Jcr4S04259.10, Jcr4S04259.40, Jcr4S04262.30, Jcr4S04262.50, Jcr4S04263.30, Jcr4S04263.80, Jcr4S04263.90, Jcr4S04264.20, Jcr4S04270.10, Jcr4S04272.10, Jcr4S04273.20, Jcr4S04275.40, Jcr4S04277.30, Jcr4S04279.10, Jcr4S04279.20, Jcr4S04281.40, Jcr4S04282.20, Jcr4S04287.20, Jcr4S04289.20, Jcr4S04290.20, Jcr4S04290.30,
Jcr4S04290.40, Jcr4S04298.10, Jcr4S04301.20, Jcr4S04303.10, Jcr4S04308.40, Jcr4S04308.50, Jcr4S04309.30, Jcr4S04310.50, Jcr4S04312.10, Jcr4S04316.30, Jcr4S04318.20, Jcr4S04323.10, Jcr4S04329.20, Jcr4S04335.20, Jcr4S04338.40, Jcr4S04340.10, Jcr4S04344.60, Jcr4S04356.10, Jcr4S04358.10, Jcr4S04362.20, Jcr4S04367.30, Jcr4S04372.10, Jcr4S04373.10, Jcr4S04375.50, Jcr4S04377.50,
Jcr4S04380.10, Jcr4S04380.40, Jcr4S04382.20, Jcr4S04384.20, Jcr4S04385.10, Jcr4S04389.10, Jcr4S04391.10, Jcr4S04393.40, Jcr4S04408.30, Jcr4S04408.40, Jcr4S04410.10, Jcr4S04412.20, Jcr4S04415.30, Jcr4S04426.20, Jcr4S04427.40, Jcr4S04429.10, Jcr4S04433.20, Jcr4S04434.30, Jcr4S04436.10, Jcr4S04439.20, Jcr4S04446.30, Jcr4S04448.10, Jcr4S04450.40, Jcr4S04457.10, Jcr4S04457.20,
Jcr4S04460.10, Jcr4S04461.10, Jcr4S04462.60, Jcr4S04463.20, Jcr4S04468.10, Jcr4S04469.60, Jcr4S04470.10, Jcr4S04473.30, Jcr4S04473.40, Jcr4S04475.10, Jcr4S04475.30, Jcr4S04477.30, Jcr4S04480.30, Jcr4S04484.20, Jcr4S04485.40, Jcr4S04487.10, Jcr4S04487.40, Jcr4S04495.10, Jcr4S04497.20, Jcr4S04501.20, Jcr4S04502.20, Jcr4S04503.30, Jcr4S04504.20, Jcr4S04504.40, Jcr4S04505.30,
Jcr4S04505.40, Jcr4S04506.10, Jcr4S04506.20, Jcr4S04506.30, Jcr4S04506.40, Jcr4S04506.50, Jcr4S04507.20, Jcr4S04508.10, Jcr4S04511.30, Jcr4S04513.40, Jcr4S04526.20, Jcr4S04530.30, Jcr4S04531.40, Jcr4S04532.10, Jcr4S04532.30, Jcr4S04533.10, Jcr4S04534.30, Jcr4S04536.10, Jcr4S04536.20, Jcr4S04536.30, Jcr4S04537.10, Jcr4S04538.50, Jcr4S04539.10, Jcr4S04540.40, Jcr4S04545.10,
Jcr4S04546.10, Jcr4S04546.20, Jcr4S04547.40, Jcr4S04557.10, Jcr4S04560.20, Jcr4S04576.10, Jcr4S04582.20, Jcr4S04585.20, Jcr4S04591.40, Jcr4S04592.10, Jcr4S04597.10, Jcr4S04613.10, Jcr4S04615.10, Jcr4S04617.30, Jcr4S04617.40, Jcr4S04622.10, Jcr4S04623.30, Jcr4S04625.40, Jcr4S04625.50, Jcr4S04626.40, Jcr4S04627.10, Jcr4S04628.20, Jcr4S04631.10, Jcr4S04633.20, Jcr4S04633.50,
Jcr4S04636.20, Jcr4S04640.10, Jcr4S04647.10, Jcr4S04647.40, Jcr4S04650.20, Jcr4S04650.50, Jcr4S04651.20, Jcr4S04653.20, Jcr4S04655.10, Jcr4S04655.30, Jcr4S04656.10, Jcr4S04656.20, Jcr4S04656.40, Jcr4S04660.30, Jcr4S04674.10, Jcr4S04674.40, Jcr4S04676.20, Jcr4S04705.20, Jcr4S04705.50, Jcr4S04708.40, Jcr4S04717.70, Jcr4S04717.80, Jcr4S04718.30, Jcr4S04719.10, Jcr4S04722.20,
Jcr4S04722.30, Jcr4S04724.20, Jcr4S04731.30, Jcr4S04732.50, Jcr4S04733.30, Jcr4S04735.10, Jcr4S04735.20, Jcr4S04736.10, Jcr4S04736.30, Jcr4S04736.50, Jcr4S04746.10, Jcr4S04749.10, Jcr4S04749.20, Jcr4S04750.10, Jcr4S04750.40, Jcr4S04750.50, Jcr4S04754.60, Jcr4S04755.10, Jcr4S04757.10, Jcr4S04757.20, Jcr4S04757.30, Jcr4S04765.20, Jcr4S04769.10, Jcr4S04772.40, Jcr4S04776.10
